One subsystem of AGORA2 Lactobacillus iners ATCC 55195, a genome-scale metabolic model of Lactobacillus iners ATCC 55195, version 2.01: 4 reactions and 4 genes.
Reactions are grouped by the subsystem they have in other AGORA2 strains.

1. Retinol Dehydrogenase (All-Trans), EC 1.1.1.1, 1.1.1.105
   NAD+ + All-trans-Retinol ⇌ H+ + NADH + All-trans-Retinal  (cytoplasm)
   Genes: HMPREF9223_RS01340

2. Retinol Isomerase (11-Cis), EC 5.2.1.7
   All-trans-Retinol ⇌ 11-cis-retinol  (cytoplasm)
   Genes: tpiA [WP_006729588.1]

3. Long-Chain-Alcohol O-Fatty-Acyltransferase, EC 2.3.1.75, 2.3.1.76, 2.3.1.135
   Palmitoyl-CoA (n-C16:0CoA) + 11-cis-retinol ⇌ 11-Cis-Retinyl-Palmitate + CoA  (cytoplasm)
   Genes: HMPREF9223_RS01400 or WP_006736807.1

4. Acyl-CoA:retinol O-acyltransferase
   Acyl coenzyme A + All-trans-Retinol ⇌ Retinyl Ester + CoA + H+  (cytoplasm)
   Genes: HMPREF9223_RS01400 or WP_006736807.1

Genes: HMPREF9223_RS01400, WP_006736807.1, HMPREF9223_RS01340, tpiA

Subsystem: Vitamin A metabolism